Pyrroloquinoline quinone biosynthesis in Thioclava pacifica DSM 10166

Class: Cofactor biosynthesis. Proteins placed by automatic annotation (unreviewed entries).

Member: pyrroloquinoline-quinone synthase (EC 1.3.3.11). Genes: pqqC (TP2_12740, A0A074J5T2)
  6-(2-amino-2-carboxyethyl)-7,8-dioxo-1,2,3,4,7,8-hexahydroquinoline-2,4-dicarboxylate + 3 O2 = pyrroloquinoline quinone + 2 H2O2 + 2 H2O + H(+) [RHEA:10692]
Member: PqqA peptide cyclase (EC 1.21.98.4). Genes: pqqE (TP2_12750, A0A074JPG3)
  [PQQ precursor protein] + S-adenosyl-L-methionine = E-Y cross-linked-[PQQ precursor protein] + 5'-deoxyadenosine + L-methionine + H(+) [RHEA:56836]
Other members. Genes: TP2_12745 (A0A074J1J2), pqqB (TP2_12735, A0A074J427), TP2_12730 (A0A074J6L9)
